Organism: Ventosimonas gracilis. Proteins placed by automatic annotation (unreviewed entries).

Member: glucosamine-1-phosphate N-acetyltransferase (EC 2.3.1.157); UDP-N-acetylglucosamine diphosphorylase (EC 2.7.7.23). Genes: glmU (AXE65_11885, A0A139SW60)
  alpha-D-glucosamine 1-phosphate + acetyl-CoA = N-acetyl-alpha-D-glucosamine 1-phosphate + CoA + H(+) [RHEA:13725]
  N-acetyl-alpha-D-glucosamine 1-phosphate + UTP + H(+) = UDP-N-acetyl-alpha-D-glucosamine + diphosphate [RHEA:13509]
Member: UDP-3-O-(3-hydroxymyristoyl)glucosamine N-acyltransferase (EC 2.3.1.191). Genes: lpxD (AXE65_02450, A0A139SUF4)
  a UDP-3-O-[(3R)-3-hydroxyacyl]-alpha-D-glucosamine + a (3R)-hydroxyacyl-[ACP] = a UDP-2-N,3-O-bis[(3R)-3-hydroxyacyl]-alpha-D-glucosamine + holo-[ACP] + H(+) [RHEA:53836]
Member: lipid-A-disaccharide synthase (EC 2.4.1.182). Genes: lpxB (AXE65_02465, A0A139SUA4)
  a lipid X + a UDP-2-N,3-O-bis[(3R)-3-hydroxyacyl]-alpha-D-glucosamine = a lipid A disaccharide + UDP + H(+) [RHEA:67828]

Pathway: LPS lipid A biosynthesis (bacterial outer membrane biogenesis) in Ventosimonas gracilis.
